Mureine biosynthesis in Thermocrinis albus DSM 14484

Genome GCF_000025605.1 (Aquificota); 11 of 11 orthologous groups present.

- MurA, UDP-N-acetylglucosamine enolpyruvyl transferase (COG0766; EC 2.5.1.7): THAL_RS06920 (WP_012992399.1, 427 aa)
- MurB, UDP-N-acetylmuramate dehydrogenase (COG0812; 1.3.1.98): THAL_RS01930 (WP_012991430.1, 295 aa)
- MurC, UDP-N-acetylmuramate-alanine ligase (COG0773; EC 6.3.2.8): THAL_RS07675 (WP_012992545.1, 448 aa)
- MurD, UDP-N-acetylmuramoylalanine-D-glutamate ligase (COG0771; EC 6.3.2.9): THAL_RS06470 (WP_012992309.1, 422 aa)
- MurE, UDP-N-acetylmuramyl tripeptide synthase (COG0769; EC 6.3.2.13): THAL_RS00365 (WP_012991119.1, 457 aa)
- MurF, UDP-N-acetylmuramyl pentapeptide synthase (COG0770; EC 6.3.2.10): THAL_RS01360 (WP_012991317.1, 441 aa)
- Rfe, UDP-N-acetylmuramyl pentapeptide phosphotransferase/UDP-N-acetylglucosamine-1-phosphate transferase (COG0472; EC 2.7.8.13): THAL_RS00645 (WP_012991174.1, 360 aa), THAL_RS04420 (WP_012991909.1, 359 aa)
- MurG, UDP-N-acetylglucosamine:LPS N-acetylglucosamine transferase (COG0707; EC 2.4.1.227): THAL_RS06140 (WP_012992242.1, 351 aa)
- MurI, Glutamate racemase (COG0796; EC 5.1.1.3): THAL_RS06775 (WP_012992369.1, 255 aa)
- DdlA, D-alanine-D-alanine ligase (COG1181; EC 6.3.2.4): THAL_RS01925 (WP_012991429.1, 288 aa)
- Alr, Alanine racemase (COG0787; EC 5.1.1.1): THAL_RS01650 (WP_012991375.1, 337 aa)
